Organism: Mus musculus (translated from human by orthology)
Evidence: text mining, prediction, high-throughput screens or automatic expansion of pathway diagrams; not curated as such by hand

Text-mined or predicted regulation:
- Transcription factors without a cited paper, each regulates transcription of [this gene product]: Ctcf, Egr1, Ets1 [PAZAR, DoRothEA confidence D]; Tead2 [ReMap, DoRothEA confidence D]

Target: Pde6g
Identifier: P09174
Protein name: Rod cGMP 3',5'-cyclic phosphodiesterase subunit gamma